Teichoic acid biosynthesis - Blautia luti
KEGG pathway blui00552
Organism: Blautia luti (Prokaryotes > Bacteria > Clostridia > Blautia)
Projected from a reference pathway through KEGG orthologs, so not all of it need apply to this organism.
Only part of this genome's gene assignments is listed here.
Class: Metabolism > Glycan biosynthesis and metabolism

[Reactions]
- di-trans,poly-cis-Undecaprenyl diphosphate => di-trans,poly-cis-Undecaprenyl phosphate. di-trans,poly-cis-Undecaprenyl diphosphate + H2O <=> di-trans,poly-cis-Undecaprenyl phosphate + Orthophosphate (R05627, EC 3.6.1.27). Catalysed by undecaprenyl-diphosphatase: Blut17040_04440, Blut17040_15180.

[Other genes on the map]
- Blut17040_04360: hypothetical protein [K01005; EC 2.7.8.-]
